# Nucleotide metabolism > pyrimidines > catabolism > pseudouridine catabolic pathway > pseudouridine kinase (PUKI)

Organism: Panicum hallii
Source: MapMan bin assignment (PLAZA 5.0)

Genes assigned to this bin (1):
- Pahal.3G312700

Identifier: 6.2.4.7.1
Parent bin: Nucleotide metabolism > pyrimidines > catabolism > pseudouridine catabolic pathway
